Organism: Novacetimonas cocois. Proteins placed by automatic annotation (unreviewed entries).

Other members. Genes: opgH (NJLHNGOC_05675, A0A365YXG4), NJLHNGOC_05670 (A0A365YZR2)

Pathway: osmoregulated periplasmic glucan (OPG) biosynthesis (glycan metabolism) in Novacetimonas cocois.
